Organism: Brassica rapa
Source: MapMan bin assignment (PLAZA 5.0)

Genes assigned to this bin (2):
- BraA02t08098Z
- BraA06t24320Z

MapMan bin: Nutrient uptake > sulfur assimilation > sulfite detoxification > sulfite oxidase
Identifier: 25.2.2.1
Parent bin: Nutrient uptake > sulfur assimilation > sulfite detoxification
